A KEGG organism pathway
Organism: Bartonella harrusi (Prokaryotes > Bacteria > Alphaproteobacteria > Bartonella)
Genes are placed on KEGG's reference pathway by orthology. The organism may not use every step.
Only part of this genome's gene assignments is listed here.

Reactions
* L-Tyrosine => L-Tyrosyl-tRNA(Tyr). ATP + L-Tyrosine + tRNA(Tyr) <=> AMP + Diphosphate + L-Tyrosyl-tRNA(Tyr) (R02918, EC 6.1.1.1). Catalysed by tyrosyl-tRNA synthetase: tyrS (NMK50_05410).
* L-Alanine => L-Alanyl-tRNA. ATP + L-Alanine + tRNA(Ala) <=> AMP + Diphosphate + L-Alanyl-tRNA (R03038, EC 6.1.1.7). Catalysed by alanyl-tRNA synthetase: alaS (NMK50_03010).
* L-Arginine => L-Arginyl-tRNA(Arg). ATP + L-Arginine + tRNA(Arg) <=> AMP + Diphosphate + L-Arginyl-tRNA(Arg) (R03646, EC 6.1.1.19). Catalysed by arginyl-tRNA synthetase: argS (NMK50_03335).
* L-Asparaginyl-tRNA(Asn) => L-Aspartyl-tRNA(Asn). L-Asparaginyl-tRNA(Asn) + L-Glutamate + Orthophosphate + ADP <=> L-Aspartyl-tRNA(Asn) + L-Glutamine + ATP + H2O (R04212, EC 6.3.5.6). Catalysed by aspartyl-tRNA(Asn)/glutamyl-tRNA(Gln) amidotransferase subunit A: gatA (NMK50_04805); aspartyl-tRNA(Asn)/glutamyl-tRNA(Gln) amidotransferase subunit B: gatB (NMK50_01985); aspartyl-tRNA(Asn)/glutamyl-tRNA(Gln) amidotransferase subunit C: gatC (NMK50_04800).
* L-Cysteine => L-Cysteinyl-tRNA(Cys). ATP + L-Cysteine + tRNA(Cys) <=> AMP + Diphosphate + L-Cysteinyl-tRNA(Cys) (R03650, EC 6.1.1.16). Catalysed by cysteinyl-tRNA synthetase: cysS (NMK50_02565).
* Glutaminyl-tRNA => L-Glutamyl-tRNA(Gln). Glutaminyl-tRNA + L-Glutamate + Orthophosphate + ADP <=> L-Glutamyl-tRNA(Gln) + L-Glutamine + ATP + H2O (R03905, EC 6.3.5.7). Catalysed by aspartyl-tRNA(Asn)/glutamyl-tRNA(Gln) amidotransferase subunit A: gatA; aspartyl-tRNA(Asn)/glutamyl-tRNA(Gln) amidotransferase subunit B: gatB; aspartyl-tRNA(Asn)/glutamyl-tRNA(Gln) amidotransferase subunit C: gatC.
* Glycine => Glycyl-tRNA(Gly). ATP + Glycine + tRNA(Gly) <=> AMP + Diphosphate + Glycyl-tRNA(Gly) (R03654, EC 6.1.1.14). Catalysed by glycyl-tRNA synthetase beta chain: glyS (NMK50_05895).
* L-Histidine => L-Histidyl-tRNA(His). ATP + L-Histidine + tRNA(His) <=> AMP + Diphosphate + L-Histidyl-tRNA(His) (R03655, EC 6.1.1.21). Catalysed by histidyl-tRNA synthetase: hisS (NMK50_07795).
* L-Isoleucine => L-Isoleucyl-tRNA(Ile). ATP + L-Isoleucine + tRNA(Ile) <=> AMP + Diphosphate + L-Isoleucyl-tRNA(Ile) (R03656, EC 6.1.1.5). Catalysed by isoleucyl-tRNA synthetase: ileS (NMK50_01135).
* L-Leucine => L-Leucyl-tRNA. ATP + L-Leucine + tRNA(Leu) <=> AMP + Diphosphate + L-Leucyl-tRNA (R03657, EC 6.1.1.4). Catalysed by leucyl-tRNA synthetase: leuS (NMK50_09110).
* L-Lysine => L-Lysyl-tRNA. ATP + L-Lysine + tRNA(Lys) <=> AMP + Diphosphate + L-Lysyl-tRNA (R03658, EC 6.1.1.6). Catalysed by lysyl-tRNA synthetase, class I: NMK50_09920.
* L-Methionine => L-Methionyl-tRNA. ATP + L-Methionine + tRNA(Met) <=> AMP + Diphosphate + L-Methionyl-tRNA (R03659, EC 6.1.1.10). Catalysed by methionyl-tRNA synthetase: metG (NMK50_05515).
* L-Methionyl-tRNA + 10-Formyltetrahydrofolate <=> Tetrahydrofolate + N-Formylmethionyl-tRNA (R03940, EC 2.1.2.9). Catalysed by methionyl-tRNA formyltransferase: fmt (NMK50_10185).
* L-Phenylalanine => L-Phenylalanyl-tRNA(Phe). ATP + L-Phenylalanine + tRNA(Phe) <=> AMP + Diphosphate + L-Phenylalanyl-tRNA(Phe) (R03660, EC 6.1.1.20). Catalysed by phenylalanyl-tRNA synthetase alpha chain: pheS (NMK50_10230); phenylalanyl-tRNA synthetase beta chain: pheT (NMK50_10235).
* L-Proline => L-Prolyl-tRNA(Pro). ATP + L-Proline + tRNA(Pro) <=> AMP + Diphosphate + L-Prolyl-tRNA(Pro) (R03661, EC 6.1.1.15). Catalysed by prolyl-tRNA synthetase: NMK50_05350.
* L-Serine => L-Seryl-tRNA(Ser). ATP + L-Serine + tRNA(Ser) <=> AMP + Diphosphate + L-Seryl-tRNA(Ser) (R03662, EC 6.1.1.11). Catalysed by seryl-tRNA synthetase: serS (NMK50_04380).
* L-Threonine => L-Threonyl-tRNA(Thr). ATP + L-Threonine + tRNA(Thr) <=> AMP + Diphosphate + L-Threonyl-tRNA(Thr) (R03663, EC 6.1.1.3). Catalysed by threonyl-tRNA synthetase: thrS (NMK50_04045).
* L-Tryptophan => L-Tryptophanyl-tRNA(Trp). ATP + L-Tryptophan + tRNA(Trp) <=> AMP + Diphosphate + L-Tryptophanyl-tRNA(Trp) (R03664, EC 6.1.1.2). Catalysed by tryptophanyl-tRNA synthetase: trpS (NMK50_07700).
* L-Aspartate => L-Aspartyl-tRNA(Asp). tRNA(Asp) + L-Aspartate + ATP <=> L-Aspartyl-tRNA(Asp) + Diphosphate + AMP (R05577, EC 6.1.1.12). Catalysed by aspartyl-tRNA synthetase: aspS (NMK50_03410).
* L-Glutamate => L-Glutamyl-tRNA(Glu). tRNA(Glu) + L-Glutamate + ATP <=> L-Glutamyl-tRNA(Glu) + Diphosphate + AMP (R05578, EC 6.1.1.17). Catalysed by glutamyl-tRNA synthetase: gltX (NMK50_02220), gltX (NMK50_02260).
* L-Serine => L-Seryl-tRNA(Sec). ATP + L-Serine + tRNA(Sec) <=> AMP + Diphosphate + L-Seryl-tRNA(Sec) (R08218, EC 6.1.1.11). Catalysed by seryl-tRNA synthetase: serS.

Other genes on the map
* NMK50_01675: tRNA-His [K14226]

The pathway described above: Aminoacyl-tRNA biosynthesis - Bartonella harrusi
KEGG pathway bhar00970
Class: Genetic Information Processing > Translation
